One subsystem of Chlorella Ohadii GEM (fayazsoleymani/c_ohadii_GEM), a genome-scale metabolic model of Chlorella ohadii: 4 reactions and 4 genes.

- 1-deoxy-D-xylulose + ATP => H+ + ADP + 1-deoxy-D-xylulose 5-phosphate in the cytoplasm. 1-deoxy-D-xylulose kinase, encoded by KAI7837823.1.
- H2O + H+ + dCMP => ammonium + dUMP in the cytoplasm. dCMP deaminase;deoxycytidylate deaminase (EC 3.5.4.12), encoded by KAI7837932.1. KEGG R01663.
- NAD+ + Decanoyl-ACP => H+ + NADH + (2E)-Decenoyl-[acp] in the chloroplast. decanoyl-[acp]:NAD+ trans-2-oxidoreductase, encoded by KAI7843055.1. Closed in the default model.
- [GL0501] MGDG(18:1(9Z)/16:1(7Z)), prokaryotic + 2 H+ + oxygen + 2 Reduced-ferredoxins => [GL0501] MGDG(18:1(9Z)/16:2(7Z,10Z)), prokaryotic + 2 H2O + 2 Oxidized-ferredoxins in the chloroplast. omega-6 fatty acid desaturase, chloroplastic, encoded by KAI7840751.1. Closed in the default model.

Subsystem: astaxanthin biosynthesis (flowering plants)